Organism: Novosphingobium fuchskuhlense. Proteins placed by automatic annotation (unreviewed entries).

Sub-pathway: (R)-pantoate from 3-methyl-2-oxobutanoate
Step 1 of 2: 3-methyl-2-oxobutanoate hydroxymethyltransferase (EC 2.1.2.11). Genes: panB (AQZ52_10590, A0A124JUD5)
  (6R)-5,10-methylene-5,6,7,8-tetrahydrofolate + 3-methyl-2-oxobutanoate + H2O = 2-dehydropantoate + (6S)-5,6,7,8-tetrahydrofolate [RHEA:11824]

Sub-pathway: (R)-pantothenate from (R)-pantoate and beta-alanine
Step 1 of 1: pantoate--beta-alanine ligase (AMP-forming) (EC 6.3.2.1). Genes: panC (AQZ52_03595, A0A124JWA2)
  (R)-pantoate + beta-alanine + ATP = (R)-pantothenate + AMP + diphosphate + H(+) [RHEA:10912]

Pathway: (R)-pantothenate biosynthesis (cofactor biosynthesis) in Novosphingobium fuchskuhlense.
